# Acarbose and validamycin biosynthesis - Streptomyces sp. NL15-2K
KEGG pathway kbu00525
Organism: Streptomyces sp. NL15-2K (Prokaryotes > Bacteria > Actinomycetota > Streptomyces)
The steps and any description are KEGG's general ones. This genome's genes are matched to them by orthology.
Class: Metabolism > Biosynthesis of other secondary metabolites

Reactions
D-Glucose 1-phosphate => dTDP-glucose. dTTP + D-Glucose 1-phosphate <=> Diphosphate + dTDP-glucose (R02328, EC 2.7.7.24). Catalysed by glucose-1-phosphate thymidylyltransferase: Q4V64_16720, Q4V64_03120.
dTDP-glucose => dTDP-4-oxo-6-deoxy-D-glucose. dTDP-glucose <=> dTDP-4-oxo-6-deoxy-D-glucose + H2O (R06513, EC 4.2.1.46). Catalysed by dTDP-glucose 4,6-dehydratase: rfbB (Q4V64_16715), Q4V64_29000, Q4V64_41245, rfbB (Q4V64_03115).

Compounds on the reference map, across all species
D-Glucose 1-phosphate; dTDP-glucose; dTDP-4-amino-4,6-dideoxy-D-glucose; Acarbose; dTDP-4-oxo-6-deoxy-D-glucose; Validamycin A; 2-epi-5-epi-Valiolone; 2-epi-5-epi-Valiolone 7-phosphate; 5-epi-Valiolone 7-phosphate; 5-epi-Valiolone; 2-Keto-5-epi-valiolone; Valienone; Valienone 7-phosphate; Salbostatin; Cetoniacytone A; Validoxylamine A; alpha-D-Sedoheptulopyranose 7-phosphate; Acarbose 7IV-phosphate; 5-epi-Valiolol 7-phosphate; 1-epi-Valienol 7-phosphate; 1,7-Diphospho-1-epi-valienol; NDP-1-epi-valienol 7-phosphate; dTDP-acarviose-7-phosphate; 1-epi-Valienol 1-phosphate; NDP-1-epi-valienol; Salbostatin 6'-phosphate; Validamine 7-phosphate; Validone 7-phosphate; Validoxylamine A 7'-phosphate; 2-Amino-5-epi-valiolone; 2-Aminovalienone; Cetoniacytone B; Validamycin B; Valienol 1-phosphate; GDP-valienol; Valienol 7-phosphate

Related pathways
Pentose phosphate pathway; Amino sugar and nucleotide sugar metabolism
